Organism: Paenibacillus anaericanus. Proteins placed by automatic annotation (unreviewed entries).

Sub-pathway: D-fructose 6-phosphate from N-acetylneuraminate
Step 3 of 5: N-acylglucosamine-6-phosphate 2-epimerase (EC 5.1.3.9). Genes: nanE (EJP82_19640, A0A3S1BKJ2)
  an N-acyl-D-glucosamine 6-phosphate = an N-acyl-D-mannosamine 6-phosphate [RHEA:23932]
Step 5 of 5: glucosamine-6-phosphate deaminase (EC 3.5.99.6). Genes: nagB (EJP82_01415, A0A433YFH6)
  alpha-D-glucosamine 6-phosphate + H2O = beta-D-fructose 6-phosphate + NH4(+) [RHEA:12172]

Pathway: N-acetylneuraminate degradation (amino-sugar metabolism) in Paenibacillus anaericanus.
